Receptor: S1PR2
Organism: Sus scrofa

Ligands in cell-cell communication lists:
- RTN4: listed by ConnectomeDB2025; inferred from the human pair; PMID 24453941
- TAFA5: listed by ConnectomeDB2025; inferred from the human pair; PMID 29453251